A KEGG organism pathway
Organism: Blautia wexlerae (Prokaryotes > Bacteria > Clostridia > Blautia)
The steps and any description are KEGG's general ones. This genome's genes are matched to them by orthology.

Reactions
  Daidzin => Daidzein. Daidzin + H2O <=> Daidzein + beta-D-Glucose (R13051, EC 3.2.1.21). Catalysed by beta-glucosidase: NQ550_05070, NQ550_06185, NQ550_17005, NQ550_17915, NQ550_18465.
  Genistin => Genistein. Genistin + H2O <=> Genistein + beta-D-Glucose (R13052, EC 3.2.1.21). Catalysed by beta-glucosidase: NQ550_05070, NQ550_06185, NQ550_17005, NQ550_17915, NQ550_18465.
  Isoquercitrin => Quercetin. Isoquercitrin + H2O <=> Quercetin + beta-D-Glucose (R13065, EC 3.2.1.21). Catalysed by beta-glucosidase: NQ550_05070, NQ550_06185, NQ550_17005, NQ550_17915, NQ550_18465.
  Naringenin 7-O-beta-D-glucoside => Naringenin. Naringenin 7-O-beta-D-glucoside + H2O <=> Naringenin + beta-D-Glucose (R13081, EC 3.2.1.21). Catalysed by beta-glucosidase: NQ550_05070, NQ550_06185, NQ550_17005, NQ550_17915, NQ550_18465.

The pathway described above: Degradation of flavonoids - Blautia wexlerae
KEGG pathway bwx00946
Class: Metabolism > Biosynthesis of other secondary metabolites

Flavonoids are polyphenolic compounds with the C6-C3-C6 skeleton structure. Natural flavonoids, including their O-glycoside and C-glycoside forms, are synthesized as plant secondary metabolites and thus ubiquitously found in foods of plant origin. Because of the potential health benefits of dietary flavonoids, there has been much interest in characterizing the involvement of gut microbiome and identifying key metabolites and their interactions. For example, equol metabolized from soy products is known to have estrogenic activity.
